A KEGG organism pathway
Organism: Kaistella jeonii (Prokaryotes > Bacteria > Bacteroidota > Kaistella)
Projected from a reference pathway through KEGG orthologs, so not all of it need apply to this organism.

Reaction sequence 1:
Step 1: Dimethylallyl diphosphate + Isopentenyl diphosphate => Geranyl diphosphate. Dimethylallyl diphosphate + Isopentenyl diphosphate <=> Diphosphate + Geranyl diphosphate (R01658, EC 2.5.1.1). Catalysed by geranylgeranyl diphosphate synthase, type II: NCTC13459_00113.
Step 2: Geranyl diphosphate + Isopentenyl diphosphate => trans,trans-Farnesyl diphosphate. Geranyl diphosphate + Isopentenyl diphosphate <=> Diphosphate + trans,trans-Farnesyl diphosphate (R02003, EC 2.5.1.10). Catalysed by geranylgeranyl diphosphate synthase, type II: NCTC13459_00113.
Step 3: trans,trans-Farnesyl diphosphate + Isopentenyl diphosphate => Geranylgeranyl diphosphate. trans,trans-Farnesyl diphosphate + Isopentenyl diphosphate <=> Diphosphate + Geranylgeranyl diphosphate (R02061, EC 2.5.1.29). Catalysed by geranylgeranyl diphosphate synthase, type II: NCTC13459_00113.

Reaction sequence 2 (genes listed for only part of it):
Step 1: Acetyl-CoA <=> Acetoacetyl-CoA. 2 Acetyl-CoA <=> CoA + Acetoacetyl-CoA (R00238, EC 2.3.1.9). Catalysed by acetyl-CoA C-acetyltransferase: thlA_2 (NCTC13459_00378).
Step 2: Acetoacetyl-CoA + Acetyl-CoA => (S)-3-Hydroxy-3-methylglutaryl-CoA. Reaction R01978. No gene is listed for this step.
Step 3: (S)-3-Hydroxy-3-methylglutaryl-CoA => (R)-Mevalonate. Reaction R02082. No gene is listed for this step.
Step 4: (R)-Mevalonate => (R)-5-Phosphomevalonate. ATP + (R)-Mevalonate <=> ADP + (R)-5-Phosphomevalonate (R02245, EC 2.7.1.36). Catalysed by mevalonate kinase: NCTC13459_00380.
Step 5: (R)-5-Phosphomevalonate => (R)-5-Diphosphomevalonate. Reaction R03245. No gene is listed for this step.
Step 6: (R)-5-Diphosphomevalonate => Isopentenyl diphosphate. ATP + (R)-5-Diphosphomevalonate <=> ADP + Orthophosphate + Isopentenyl diphosphate + CO2 (R01121, EC 4.1.1.33). Catalysed by diphosphomevalonate decarboxylase: NCTC13459_02787.
Step 7: Isopentenyl diphosphate <=> Dimethylallyl diphosphate (R01123, EC 5.3.3.2). Catalysed by isopentenyl-diphosphate Delta-isomerase: idi (NCTC13459_03109).

Further reactions:
- (S)-3-Hydroxy-3-methylglutaryl-CoA <=> (R)-Mevalonate. (R)-Mevalonate + CoA + 2 NAD+ <=> (S)-3-Hydroxy-3-methylglutaryl-CoA + 2 NADH + 2 H+ (R02081, EC 1.1.1.88). Catalysed by hydroxymethylglutaryl-CoA reductase: mvaA (NCTC13459_02490).
- trans,trans-Farnesyl diphosphate => di-trans,poly-cis-Undecaprenyl diphosphate. trans,trans-Farnesyl diphosphate + 8 Isopentenyl diphosphate <=> di-trans,poly-cis-Undecaprenyl diphosphate + 8 Diphosphate (R06447, EC 2.5.1.31). Catalysed by undecaprenyl diphosphate synthase: uppS (NCTC13459_02386).
- trans,trans-Farnesyl diphosphate => all-trans-Octaprenyl diphosphate. trans,trans-Farnesyl diphosphate + 5 Isopentenyl diphosphate <=> all-trans-Octaprenyl diphosphate + 5 Diphosphate (R09248, EC 2.5.1.90). Catalysed by octaprenyl-diphosphate synthase: hepT (NCTC13459_00564).

This pathway is Terpenoid backbone biosynthesis - Kaistella jeonii.
KEGG pathway cjg00900
Class: Metabolism > Metabolism of terpenoids and polyketides

Modules complete in this genome:
- C10-C20 isoprenoid biosynthesis, bacteria (M00364)
